Arginine and proline metabolism - Photinus pyralis (common eastern firefly)
KEGG pathway ppyr00330
Organism: Photinus pyralis (common eastern firefly) (Eukaryotes > Animals > Insects > Coleoptera)
The steps and any description are KEGG's general ones. This genome's genes are matched to them by orthology.
Class: Metabolism > Amino acid metabolism

[Polyamine biosynthesis, arginine => ornithine => putrescine (module M00134, complete in this genome)]
1) L-Arginine => L-Ornithine. L-Arginine + H2O <=> L-Ornithine + Urea (R00551, EC 3.5.3.1). Catalysed by arginase: 116172553.
2) L-Ornithine => Putrescine. L-Ornithine <=> Putrescine + CO2 (R00670, EC 4.1.1.17). Catalysed by ornithine decarboxylase: 116160705, 116181158.

[Proline biosynthesis, glutamate => proline (module M00015, complete in this genome)]
1) L-Glutamate => L-Glutamyl 5-phosphate. ATP + L-Glutamate <=> ADP + L-Glutamyl 5-phosphate (R00239, EC 2.7.2.11). Catalysed by delta-1-pyrroline-5-carboxylate synthetase: 116163572.
2) L-Glutamyl 5-phosphate => L-Glutamate 5-semialdehyde. L-Glutamate 5-semialdehyde + Orthophosphate + NADP+ <=> L-Glutamyl 5-phosphate + NADPH + H+ (R03313, EC 1.2.1.41). Catalysed by delta-1-pyrroline-5-carboxylate synthetase: 116163572.
3) L-Glutamate 5-semialdehyde <=> (S)-1-Pyrroline-5-carboxylate. L-Glutamate 5-semialdehyde <=> (S)-1-Pyrroline-5-carboxylate + H2O (R03314). Non-enzymatic.
4) (S)-1-Pyrroline-5-carboxylate <=> L-Proline. Reaction R01251. No gene is listed for this step.

[Proline degradation, proline => glutamate (module M00970, complete in this genome)]
1) L-Proline => (S)-1-Pyrroline-5-carboxylate. L-Proline + Quinone <=> (S)-1-Pyrroline-5-carboxylate + Hydroquinone (R01253, EC 1.5.5.2). Catalysed by proline dehydrogenase: slgA (116161305).
2) (S)-1-Pyrroline-5-carboxylate <=> L-Glutamate 5-semialdehyde. L-Glutamate 5-semialdehyde <=> (S)-1-Pyrroline-5-carboxylate + H2O (R03314). Non-enzymatic.
3) L-Glutamate 5-semialdehyde => L-Glutamate. L-Glutamate 5-semialdehyde + NADP+ + H2O <=> L-Glutamate + NADPH + H+ (R13148, EC 1.2.1.88). Catalysed by 1-pyrroline-5-carboxylate dehydrogenase: P5CDh1 (116161691).

[Polyamine biosynthesis, arginine => agmatine => putrescine => spermidine (module M00133, partly present)]
1) L-Arginine => Agmatine. Reaction R00566. No gene is listed for this step.
2) Agmatine => Putrescine. Reaction R01157. No gene is listed for this step.
3) New starting compound: S-Adenosyl-L-methionine => S-Adenosylmethioninamine. S-Adenosyl-L-methionine + H+ <=> S-Adenosylmethioninamine + CO2 (R00178, EC 4.1.1.50). Catalysed by S-adenosylmethionine decarboxylase: 116179622.
4) S-Adenosylmethioninamine + Putrescine => Spermidine. S-Adenosylmethioninamine + Putrescine <=> 5'-Methylthioadenosine + Spermidine (R01920, EC 2.5.1.16). Catalysed by spermidine synthase: 116161035.

[Further reactions]
  N4-Acetylaminobutanal => 4-Acetamidobutanoate. N4-Acetylaminobutanal + NAD+ + H2O <=> 4-Acetamidobutanoate + NADH + H+ (R05050, EC 1.2.1.3). Catalysed by aldehyde dehydrogenase (NAD+): 116163096, 116163097, 116163346, 116163607, 116172287, 116172292, 116175058; aldehyde dehydrogenase family 7 member A1: Aldh7A1 (116163050).
  L-Ornithine <=> L-Glutamate 5-semialdehyde. L-Ornithine + 2-Oxoglutarate <=> L-Glutamate 5-semialdehyde + L-Glutamate (R00667, EC 2.6.1.13). Catalysed by ornithine--oxo-acid transaminase: 116164658.
  L-Arginine => L-Arginine phosphate. ATP + L-Arginine <=> ADP + L-Arginine phosphate (R00554, EC 2.7.3.3). Catalysed by arginine kinase: 116165443.
  4-Aminobutanoate => Homocarnosine. Homocarnosine + H2O <=> 4-Aminobutanoate + L-Histidine (R01992, EC 3.4.13.18, 3.4.13.20). Catalysed by beta-Ala-His dipeptidase: 116177011; cytosolic nonspecific dipeptidase: 116167140, Cndp2 (116169822), 116174314, 116175071, 116177587, 116182436.
  4-Aminobutyraldehyde => 4-Aminobutanoate. 4-Aminobutyraldehyde + NADP+ + H2O <=> 4-Aminobutanoate + NADPH + H+ (R01986, EC 1.2.1.3). Catalysed by aldehyde dehydrogenase (NAD+): 116163096, 116163097, 116163346, 116163607, 116172287, 116172292, 116175058; aldehyde dehydrogenase family 7 member A1: Aldh7A1.
  4-Aminobutyraldehyde => 4-Aminobutanoate. 4-Aminobutyraldehyde + NAD+ + H2O <=> 4-Aminobutanoate + NADH + H+ (R02549, EC 1.2.1.3). Catalysed by aldehyde dehydrogenase (NAD+): 116163096, 116163097, 116163346, 116163607, 116172287, 116172292, 116175058; aldehyde dehydrogenase family 7 member A1: Aldh7A1.
  Putrescine => N-Acetylputrescine. Acetyl-CoA + Putrescine <=> CoA + N-Acetylputrescine (R01154, EC 2.3.1.57). Catalysed by diamine N-acetyltransferase: 116162940.
  S-Adenosylmethioninamine + Spermidine => Spermine. S-Adenosylmethioninamine + Spermidine <=> 5'-Methylthioadenosine + Spermine (R02869, EC 2.5.1.22). Catalysed by spermine synthase: 116161871.
  Spermine => Spermidine. Spermine + Oxygen + H2O <=> Spermidine + 3-Aminopropanal + Hydrogen peroxide (R09076, EC 1.5.3.16). Catalysed by spermine oxidase: 116166339.
  L-Glutamate 5-semialdehyde => L-Glutamate. L-Glutamate 5-semialdehyde + NAD+ + H2O <=> L-Glutamate + NADH + H+ (R00245, EC 1.2.1.88). Catalysed by 1-pyrroline-5-carboxylate dehydrogenase: P5CDh1.
  (S)-1-Pyrroline-5-carboxylate => L-Glutamate. (S)-1-Pyrroline-5-carboxylate + NAD+ + 2 H2O <=> L-Glutamate + NADH + H+ (R00707, EC 1.2.1.88). Catalysed by 1-pyrroline-5-carboxylate dehydrogenase: P5CDh1.
  L-Proline => Hydroxyproline. L-Proline + 2-Oxoglutarate + Oxygen <=> Hydroxyproline + Succinate + CO2 (R01252, EC 1.14.11.2). Catalysed by prolyl 4-hydroxylase: PH4alphaEFB (116166840).
  L-4-Hydroxyglutamate semialdehyde => L-erythro-4-Hydroxyglutamate. L-erythro-4-Hydroxyglutamate + NADH + H+ <=> L-4-Hydroxyglutamate semialdehyde + NAD+ + H2O (R05051, EC 1.2.1.88). Catalysed by 1-pyrroline-5-carboxylate dehydrogenase: P5CDh1.
  L-erythro-4-Hydroxyglutamate => (4R)-4-Hydroxy-2-oxoglutarate. L-erythro-4-Hydroxyglutamate + 2-Oxoglutarate <=> (4R)-4-Hydroxy-2-oxoglutarate + L-Glutamate (R05052, EC 2.6.1.1). Catalysed by aspartate aminotransferase, cytoplasmic: 116172449, 116172457; aspartate aminotransferase, mitochondrial: Got2 (116171787).
  L-1-Pyrroline-3-hydroxy-5-carboxylate => L-erythro-4-Hydroxyglutamate. L-1-Pyrroline-3-hydroxy-5-carboxylate + NAD+ + 2 H2O <=> L-erythro-4-Hydroxyglutamate + NADH + H+ (R04444, EC 1.2.1.88). Catalysed by 1-pyrroline-5-carboxylate dehydrogenase: P5CDh1.
  L-1-Pyrroline-3-hydroxy-5-carboxylate => L-erythro-4-Hydroxyglutamate. L-1-Pyrroline-3-hydroxy-5-carboxylate + NADP+ + 2 H2O <=> L-erythro-4-Hydroxyglutamate + NADPH + H+ (R04445, EC 1.2.1.88). Catalysed by 1-pyrroline-5-carboxylate dehydrogenase: P5CDh1.
  D-Proline => 1-Pyrroline-2-carboxylate. D-Proline + Oxygen <=> 1-Pyrroline-2-carboxylate + Hydrogen peroxide (R02894, EC 1.4.3.3). Catalysed by D-amino-acid oxidase: 116165934, 116172507, 116180529, 116180964, 116181229, 116181273.
  Peptide => L-Proline. Peptide + H2O <=> L-Proline + Peptide (R00135, EC 3.4.11.5). Catalysed by cytosol aminopeptidase: 116164988.

[Modules complete in this genome]
  Polyamine biosynthesis, arginine => ornithine => putrescine (M00134)
  Proline biosynthesis, glutamate => proline (M00015)
  Proline degradation, proline => glutamate (M00970)
  Proline metabolism (M00972)
